CMP-3-deoxy-D-manno-octulosonate biosynthesis in Rhizobium giardinii

Class: Nucleotide-sugar biosynthesis. Proteins placed by automatic annotation (unreviewed entries).

Sub-pathway: CMP-3-deoxy-D-manno-octulosonate from 3-deoxy-D-manno-octulosonate and CTP
Step 1 of 1: 3-deoxy-manno-octulosonate cytidylyltransferase (EC 2.7.7.38). Genes: kdsB (GGD55_000107, A0A7W8U5Z5)
  3-deoxy-alpha-D-manno-oct-2-ulosonate + CTP = CMP-3-deoxy-beta-D-manno-octulosonate + diphosphate [RHEA:23448]
